Vancomycin resistance - Pseudomonas azerbaijanorientalis
KEGG pathway paze01502
Organism: Pseudomonas azerbaijanorientalis (Prokaryotes > Bacteria > other Gammaproteobacteria > Pseudomonas)
Projected from a reference pathway through KEGG orthologs, so not all of it need apply to this organism.
Class: Human Diseases > Drug resistance: antimicrobial

[Genes]
- KSS91_18315: M15 family metallopeptidase [K08641; EC 3.4.13.22]
- KSS91_24005: D-alanine--D-alanine ligase [K01921; EC 6.3.2.4]
- ddlA (KSS91_24445): D-alanine--D-alanine ligase [K01921; EC 6.3.2.4]
- alr (KSS91_00030): alanine racemase [K01775; EC 5.1.1.1]
- KSS91_24035: UDP-N-acetylmuramoyl-tripeptide--D-alanyl-D-alanine ligase [K01929; EC 6.3.2.10]
- mraY (KSS91_24030): phospho-N-acetylmuramoyl-pentapeptide-transferase [K01000; EC 2.7.8.13]
- murG (KSS91_24015): undecaprenyldiphospho-muramoylpentapeptide beta-N-acetylglucosaminyltransferase [K02563; EC 2.4.1.227]
